Pyruvate fermentation in Enterococcus pallens ATCC BAA-351

Class: Fermentation. Proteins placed by automatic annotation (unreviewed entries).

Sub-pathway: formate from pyruvate
Step 1 of 1: formate C-acetyltransferase (EC 2.3.1.54). Genes: UAU_01608 (R2QJ16), UAU_04426 (R2S6X9)
  formate + acetyl-CoA = pyruvate + CoA [RHEA:11844]
